superpathway of polyamine biosynthesis II

Organism: Zea mays CML103
Source: MaizeGDB_E2P2_CML103 E2P2 pathway table (computationally predicted pathway/genome database)

Identifier: POLYAMINSYN3-PWY
Synonyms: polyamn
Pathway class: Amide, Amidine, Amine, and Polyamine Biosynthesis
Sub-pathways: spermidine biosynthesis I; putrescine biosynthesis III; putrescine biosynthesis II
Evidence in the reference record: computational

Summary (from the reference record of this pathway):
The polyamines (the most common of which are putrescine, spermidine, and spermine) are a group of positively charged organic polycations that are involved in many biological processes, including binding to nucleic acids, stabilizing membranes, and stimulating several enzymes [PMID 3157043, 4873311, 1409623, 2185470]. While it is clear that polyamines are essential for normal cell growth, we still do not fully understand their specific molecular functions in vivo [PMID 3157043]. putrescine and spermidine are found in all life forms, and spermine is found mostly in eukaryotes. In plants, the biosynthesis of polyamines proceeds through N-carbamoylputrescine. The enzyme involved in reaction from N-carbamoylputrescine to putrescine has recently been described [PMID 12435743].

Reactions in order:
[putrescine biosynthesis II]
1. L-arginine + H+ => agmatine + CO2 (EC 4.1.1.19; ARGDECARBOX-RXN; location: periplasm (sensu Gram-negative Bacteria), cytosol)
   enzyme: arginine decarboxylase, encoded by Zm00021ab064790, Zm00021ab187690, Zm00021ab364110, Zm00021ab384620, Zm00021ab401130
2. H2O + agmatine => ammonium + N-carbamoylputrescine (EC 3.5.3.12; AGMATINE-DEIMINASE-RXN)
   enzyme: agmatine deiminase, encoded by Zm00021ab432470
3. 2 H+ + N-carbamoylputrescine + H2O => putrescine + CO2 + ammonium (EC 3.5.1.53; N-CARBAMOYLPUTRESCINE-AMIDASE-RXN)
   enzyme: N-carbamoylputrescine amidase, encoded by Zm00021ab246250
[putrescine biosynthesis III]
4. H2O + L-arginine => urea + L-ornithine (EC 3.5.3.1; ARGINASE-RXN)
   enzyme: arginase, encoded by Zm00021ab426960
5. L-ornithine + H+ => putrescine + CO2 (EC 4.1.1.17; ORNDECARBOX-RXN)
   enzyme: ornithine decarboxylase, encoded by Zm00021ab114360, Zm00021ab325520, Zm00021ab337350
[spermidine biosynthesis I]
6. S-adenosyl-L-methionine + H+ => S-adenosyl 3-(methylsulfanyl)propylamine + CO2 (EC 4.1.1.50; SAMDECARB-RXN)
   enzyme: adenosylmethionine decarboxylase, encoded by Zm00021ab078830, Zm00021ab078840, Zm00021ab186710, Zm00021ab318790, Zm00021ab318800, Zm00021ab318830, Zm00021ab318840, Zm00021ab318850, Zm00021ab318860, Zm00021ab433700
7. putrescine + S-adenosyl 3-(methylsulfanyl)propylamine => H+ + spermidine + S-methyl-5'-thioadenosine (EC 2.5.1.16; SPERMIDINESYN-RXN)
   enzyme: spermidine synthase, encoded by Zm00021ab095080, Zm00021ab096980, Zm00021ab198360, Zm00021ab207030, Zm00021ab233210, Zm00021ab251500, Zm00021ab310150, Zm00021ab342400
8. spermidine + S-adenosyl 3-(methylsulfanyl)propylamine => H+ + spermine + S-methyl-5'-thioadenosine (EC 2.5.1.22; SPERMINE-SYNTHASE-RXN)
   enzyme: spermine synthase, encoded by Zm00021ab207030, Zm00021ab233210, Zm00021ab389420

Genes (30): Zm00021ab064790, Zm00021ab187690, Zm00021ab364110, Zm00021ab384620, Zm00021ab401130, Zm00021ab432470, Zm00021ab246250, Zm00021ab426960, Zm00021ab114360, Zm00021ab325520, Zm00021ab337350, Zm00021ab078830, Zm00021ab078840, Zm00021ab186710, Zm00021ab318790, Zm00021ab318800, Zm00021ab318830, Zm00021ab318840, Zm00021ab318850, Zm00021ab318860, Zm00021ab433700, Zm00021ab095080, Zm00021ab096980, Zm00021ab198360, Zm00021ab207030, Zm00021ab233210, Zm00021ab251500, Zm00021ab310150, Zm00021ab342400, Zm00021ab389420
